Glyoxylate and dicarboxylate metabolism in Paludisphaera borealis PX4
Subsystem of EMBL GEMs Paludisphaera borealis PX4, a genome-scale metabolic model of Paludisphaera borealis PX4. It holds 3 reactions and 5 genes.
The model file names no subsystems; reactions are grouped by the subsystem or pathway that their identifiers have in BiGG, VMH, KEGG or MetaCyc, so a group may be only a fragment of its pathway.

- Glycolate + O2 -> Glyoxylate + Hydrogen peroxide in the cytosol. Glycolate oxidase (EC 1.1.3.15), encoded by WP_076349294.1 and WP_076349296.1 and WP_099092014.1.
- Glyoxylate + H2O + NAD+ -> 2 H+ + NADH + Oxalate in the cytosol. Glyoxylate oxidase, encoded by WP_076342932.1.
- Glycine + H2O + O2 -> Glyoxylate + Hydrogen peroxide + Ammonium in the cytosol. Glycine oxidase (EC 1.4.3.19, 1.4.3.3), encoded by WP_076343531.1.

Genes: WP_076342932.1, WP_076349294.1, WP_076349296.1, WP_099092014.1, WP_076343531.1